One subsystem of EMBL GEMs Nereida ignava CECT 5292, a genome-scale metabolic model of Nereida ignava CECT 5292: 77 reactions and 4 genes.
The model file names no subsystems; reactions are grouped by the subsystem or pathway that their identifiers have in BiGG, VMH, KEGG or MetaCyc, so a group may be only a fragment of its pathway.

reaction | equation | compartment | EC | gene rule | PMID
23cAMP transport via diffusion (extracellular to periplasm) | 2',3'-Cyclic AMP [extracellular space] ⇌ 2',3'-Cyclic AMP [periplasm] | several | - | - | -
23cCMP transport via diffusion (extracellular to periplasm) | 2',3'-Cyclic CMP [extracellular space] ⇌ 2',3'-Cyclic CMP [periplasm] | several | - | - | -
23cGMP transport via diffusion (extracellular to periplasm) | 2',3'-Cyclic GMP [extracellular space] ⇌ 2',3'-Cyclic GMP [periplasm] | several | - | - | -
23cUMP transport via diffusion (extracellular to periplasm) | 2',3'-Cyclic UMP [extracellular space] ⇌ 2',3'-Cyclic UMP [periplasm] | several | - | - | -
LalaDgluMdap (tripeptide) transport via diffusion (extracellular to periplasm) | L-alanine-D-glutamate-meso-2,6-diaminoheptanedioate [extracellular space] ⇌ L-alanine-D-glutamate-meso-2,6-diaminoheptanedioate [periplasm] | several | - | - | -
Acetate transport via diffusion (extracellular to periplasm) | Acetate [extracellular space] ⇌ Acetate [periplasm] | several | - | OLX08_RS05560 or WP_053084846.1 | -
Agmatine transport via diffusion (extracellular to periplasm) | Agmatine [extracellular space] ⇌ Agmatine [periplasm] | several | - | - | -
GlcNAc-anhMurNAc transport via diffusion (extracellular to periplasm) | N-Acetyl-D-glucosamine(anhydrous)N-Acetylmuramic acid [extracellular space] ⇌ N-Acetyl-D-glucosamine(anhydrous)N-Acetylmuramic acid [periplasm] | several | - | - | -
L-aspartate transport via diffusion (extracellular to periplasm) | L-Aspartate [extracellular space] ⇌ L-Aspartate [periplasm] | several | - | - | -
Butanesulfonate transport via diffusion (extracellular to periplasm) | Butanesulfonate [extracellular space] ⇌ Butanesulfonate [periplasm] | several | - | OLX08_RS05560 or WP_053084846.1 | -
Butyrate transport via diffusion (extracellular to periplasm) | Butyrate (n-C4:0) [extracellular space] ⇌ Butyrate (n-C4:0) [periplasm] | several | - | OLX08_RS05560 or WP_053084846.1 | -
Calcium (Ca+2) transport via diffusion (extracellular to periplasm) | Calcium [extracellular space] ⇌ Calcium [periplasm] | several | 3.6.3.8 | OLX08_RS05560 or WP_053084846.1 | -
L-Cysteinylglycine transport via diffusion (extracellular to periplasm) | Cys-Gly [extracellular space] ⇌ Cys-Gly [periplasm] | several | - | - | -
Choline transport via diffusion (extracellular to periplasm) | Choline [extracellular space] ⇌ Choline [periplasm] | several | - | - | -
Chloride (Cl-1) transport via diffusion (extracellular to periplasm) | Chloride [extracellular space] ⇌ Chloride [periplasm] | several | - | OLX08_RS05560 or WP_053084846.1 | -
CO2 transport via diffusion (extracellular to periplasm) | CO2 [extracellular space] ⇌ CO2 [periplasm] | several | - | OLX08_RS05560 or WP_053084846.1 | -
Cobalt (Co+2) transport via diffusion (extracellular to periplasm) | Co2+ [extracellular space] ⇌ Co2+ [periplasm] | several | - | OLX08_RS05560 or WP_053084846.1 | -
Copper (Cu+2) transport via diffusion (extracellular to periplasm) | Cu2+ [extracellular space] ⇌ Cu2+ [periplasm] | several | - | OLX08_RS05560 or WP_053084846.1 | -
Copper (Cu+1) transport via diffusion (extracellular to periplasm) | Cu+ [extracellular space] ⇌ Cu+ [periplasm] | several | - | OLX08_RS05560 or WP_053084846.1 | -
Cytidine transport via diffusion (extracellular to periplasm) | Cytidine [extracellular space] ⇌ Cytidine [periplasm] | several | - | - | -
D-arabinose transport via diffusion (extracellular to periplasm) | D Arabinose [extracellular space] ⇌ D Arabinose [periplasm] | several | - | WP_048600177.1 | -
Decanoate transport via diffusion (extracellular to periplasm) | Decanoate (n-C10:0) [extracellular space] ⇌ Decanoate (n-C10:0) [periplasm] | several | - | - | -
Ethanesulfonate transport via diffusion (extracellular to periplasm) | Ethanesulfonate [extracellular space] ⇌ Ethanesulfonate [periplasm] | several | - | OLX08_RS05560 or WP_053084846.1 | -
Ethanol transport via diffusion (extracellular to periplasm) | Ethanol [extracellular space] ⇌ Ethanol [periplasm] | several | - | OLX08_RS05560 or WP_053084846.1 | -
Iron (II) transport via diffusion (extracellular to periplasm) | Fe2+ [extracellular space] ⇌ Fe2+ [periplasm] | several | - | OLX08_RS05560 or WP_053084846.1 | -
Iron (III) transport via diffusion (extracellular to periplasm) | Fe3+ [extracellular space] ⇌ Fe3+ [periplasm] | several | - | OLX08_RS05560 or WP_053084846.1 | -
Formamide transport via diffusion extracellular to periplasm | Formamide [extracellular space] ⇌ Formamide [periplasm] | several | - | - | -
Formate transport via diffusion (extracellular to periplasm) | Formate [extracellular space] ⇌ Formate [periplasm] | several | - | OLX08_RS05560 or WP_053084846.1 | -
Glycero-3-phosphocholine transport via diffusion (extracellular to periplasm) | Sn-Glycero-3-phosphocholine [extracellular space] ⇌ Sn-Glycero-3-phosphocholine [periplasm] | several | - | - | -
Glycero-3-phospho-1-inositol transport via diffusion (extracellular to periplasm) | Sn-Glycero-3-phospho-1-inositol [extracellular space] ⇌ Sn-Glycero-3-phospho-1-inositol [periplasm] | several | - | - | -
Glycerophosphserine transport via diffusion (extracellular to periplasm) | Glycerophosphoserine [extracellular space] ⇌ Glycerophosphoserine [periplasm] | several | - | - | -
D-glucuronat transport via diffusion (extracellular to periplasm) | D-Glucuronate [extracellular space] ⇌ D-Glucuronate [periplasm] | several | - | OLX08_RS05560 or WP_053084846.1 | -
L-glutamate transport via diffusion (extracellular to periplasm) | L-Glutamate [extracellular space] ⇌ L-Glutamate [periplasm] | several | - | - | -
Glycerol-2-phosphate transport via diffusion (extracellular to periplasm) | Glycerol 2-phosphate [extracellular space] ⇌ Glycerol 2-phosphate [periplasm] | several | - | - | -
Glycerol transport via diffusion (extracellular to periplasm) | Glycerol [extracellular space] ⇌ Glycerol [periplasm] | several | - | OLX08_RS05560 or WP_053084846.1 | -
Glycine transport via diffusion (extracellular to periplasm) | Glycine [extracellular space] ⇌ Glycine [periplasm] | several | - | - | -
Glutathione transport via diffusion (extracellular to periplasm) | Reduced glutathione [extracellular space] ⇌ Reduced glutathione [periplasm] | several | - | - | -
H2O transport via diffusion (extracellular to periplasm) | H2O [extracellular space] ⇌ H2O [periplasm] | several | - | OLX08_RS05560 or WP_048599628.1 or WP_053084846.1 (can also be spontaneous) | -
H2s transport via diffusion (extracellular to periplasm) | Hydrogen sulfide [extracellular space] ⇌ Hydrogen sulfide [periplasm] | several | - | - | -
Hydrogen transport via diffusion (extracellular to periplasm) | H2 [extracellular space] ⇌ H2 [periplasm] | several | - | OLX08_RS05560 or WP_053084846.1 | -
L-histidine transport via diffusion (extracellular to periplasm) | L-Histidine [extracellular space] ⇌ L-Histidine [periplasm] | several | - | - | -
Proton transport via diffusion (extracellular to periplasm) | H+ [extracellular space] ⇌ H+ [periplasm] | several | - | OLX08_RS05560 or WP_053084846.1 | -
Hypoxanthine transport via diffusion (extracellular to periplasm) | Hypoxanthine [extracellular space] ⇌ Hypoxanthine [periplasm] | several | - | OLX08_RS05560 or WP_053084846.1 | -
L-isoleucine transport via diffusion (extracellular to periplasm) | L-Isoleucine [extracellular space] ⇌ L-Isoleucine [periplasm] | several | - | OLX08_RS05560 or WP_053084846.1 | -
Isethionate transport via diffusion (extracellular to periplasm) | Isethionic acid [extracellular space] ⇌ Isethionic acid [periplasm] | several | - | OLX08_RS05560 or WP_053084846.1 | -
Potassium transport via diffusion (extracellular to periplasm) | Potassium [extracellular space] ⇌ Potassium [periplasm] | several | - | OLX08_RS05560 or WP_053084846.1 | -
L-leucine transport via diffusion (extracellular to periplasm) | L-Leucine [extracellular space] ⇌ L-Leucine [periplasm] | several | - | OLX08_RS05560 or WP_053084846.1 | -
L-lysine transport via diffusion (extracellular to periplasm) | L-Lysine [extracellular space] ⇌ L-Lysine [periplasm] | several | - | OLX08_RS05560 or WP_053084846.1 | -
Methanol transport via diffusion (extracellular to periplasm) | Methanol [extracellular space] ⇌ Methanol [periplasm] | several | - | OLX08_RS05560 or WP_053084846.1 | -
L-methionine transport via diffusion (extracellular to periplasm) | L-Methionine [extracellular space] ⇌ L-Methionine [periplasm] | several | - | - | -
Magnesium (Mg+2) transport via diffusion (extracellular to periplasm) | Magnesium [extracellular space] ⇌ Magnesium [periplasm] | several | - | OLX08_RS05560 or WP_053084846.1 | -
Manganese (Mn+2) transport via diffusion (extracellular to periplasm) | Mn2+ [extracellular space] ⇌ Mn2+ [periplasm] | several | - | OLX08_RS05560 or WP_053084846.1 | -
Molybdate transport via diffusion (extracellular to periplasm) | Molybdate [extracellular space] ⇌ Molybdate [periplasm] | several | - | OLX08_RS05560 or WP_053084846.1 | -
Methanesulfonate transport via diffusion (extracellular to periplasm) | Methanesulfonate [extracellular space] ⇌ Methanesulfonate [periplasm] | several | - | OLX08_RS05560 or WP_053084846.1 | -
Nicotinic acid transport via diffusion (extracellular to periplasm) | Nicotinate [extracellular space] ⇌ Nicotinate [periplasm] | several | - | - | -
Sodium transport via diffusion (extracellular to periplasm) | Sodium [extracellular space] ⇌ Sodium [periplasm] | several | - | OLX08_RS05560 or WP_053084846.1 | -
Ammonia transport via diffusion (extracellular to periplasm) | Ammonium [extracellular space] ⇌ Ammonium [periplasm] | several | - | OLX08_RS05560 or WP_053084846.1 (can also be spontaneous) | -
Nickel transport via diffusion (extracellular to periplasm) | Nickel [extracellular space] ⇌ Nickel [periplasm] | several | - | OLX08_RS05560 or WP_053084846.1 | -
Nitrite transport via diffusion (extracellular to periplasm) | Nitrite [extracellular space] ⇌ Nitrite [periplasm] | several | - | OLX08_RS05560 or WP_053084846.1 | -
Nitrate transport via diffusion (extracellular to periplasm) | Nitrate [extracellular space] ⇌ Nitrate [periplasm] | several | - | OLX08_RS05560 or WP_053084846.1 | -
Octanoate transport via diffusion (extracellular to periplasm) | Octanoate (n-C8:0) [extracellular space] ⇌ Octanoate (n-C8:0) [periplasm] | several | - | - | -
Ornithine transport via diffusion (extracellular to periplasm) | Ornithine [extracellular space] ⇌ Ornithine [periplasm] | several | - | - | -
Phosphate transport via diffusion (extracellular to periplasm) | Phosphate [extracellular space] ⇌ Phosphate [periplasm] | several | - | OLX08_RS05560 or WP_053084846.1 | -
Propionate transport via diffusion | Propionate (n-C3:0) [extracellular space] ⇌ Propionate (n-C3:0) [periplasm] | several | - | OLX08_RS05560 or WP_053084846.1 | -
L-Prolinylglycine transport via diffusion (extracellular to periplasm) | L-Prolinylglycine [extracellular space] ⇌ L-Prolinylglycine [periplasm] | several | - | - | -
Pyruvate transport via diffusion (extracellular to periplasm) | Pyruvate [extracellular space] ⇌ Pyruvate [periplasm] | several | - | OLX08_RS05560 or WP_053084846.1 | -
Ribose transport via diffusion (extracellular to periplasm) | D-Ribose [extracellular space] ⇌ D-Ribose [periplasm] | several | - | - | -
L-serine transport via diffusion (extracellular to periplasm) | L-Serine [extracellular space] ⇌ L-Serine [periplasm] | several | - | - | -
Sulfite transport via diffusion (extracellular to periplasm) | Sulfite [extracellular space] ⇌ Sulfite [periplasm] | several | - | OLX08_RS05560 or WP_053084846.1 | -
Sulfate transport via diffusion (extracellular to periplasm) | Sulfate [extracellular space] ⇌ Sulfate [periplasm] | several | - | OLX08_RS05560 or WP_053084846.1 | -
Spermidine transport via diffusion (extracellular to periplasm) | Spermidine [extracellular space] ⇌ Spermidine [periplasm] | several | - | - | -
Sulfoaceate transport via diffusion (extracellular to periplasm) | Sulfoacetate [extracellular space] ⇌ Sulfoacetate [periplasm] | several | - | OLX08_RS05560 or WP_053084846.1 | -
Taurine transport via diffusion (extracellular to periplasm) | Taurine [extracellular space] ⇌ Taurine [periplasm] | several | - | OLX08_RS05560 or WP_053084846.1 | -
Thiosulfate transport via diffusion (extracellular to periplasm) | Thiosulfate [extracellular space] ⇌ Thiosulfate [periplasm] | several | - | OLX08_RS05560 or WP_053084846.1 | -
L-valine transport via diffusion (extracellular to periplasm) | L-Valine [extracellular space] ⇌ L-Valine [periplasm] | several | - | OLX08_RS05560 or WP_053084846.1 | -
D-xylose transport via diffusion (extracellular to periplasm) | D-Xylose [extracellular space] ⇌ D-Xylose [periplasm] | several | - | - | -
Zinc (Zn+2) transport via diffusion (extracellular to periplasm) | Zinc [extracellular space] ⇌ Zinc [periplasm] | several | - | OLX08_RS05560 or WP_053084846.1 | -

Genes: OLX08_RS05560, WP_053084846.1, WP_048600177.1, WP_048599628.1

Subsystem: Transport, Outer Membrane Porin